Glycerophospholipid metabolism in Haloferax marinisediminis

Class: Membrane lipid metabolism. Proteins placed by automatic annotation (unreviewed entries).

Member: geranylgeranylglycerol-phosphate geranylgeranyltransferase (EC 2.5.1.42). Genes: GJR98_10900 (A0A6G1Z3Y9)
  sn-3-O-(geranylgeranyl)glycerol 1-phosphate + (2E,6E,10E)-geranylgeranyl diphosphate = 2,3-bis-O-(geranylgeranyl)-sn-glycerol 1-phosphate + diphosphate [RHEA:18109]
Member: sn-glycerol-1-phosphate dehydrogenase (EC 1.1.1.261). Genes: egsA (GJR98_14050, A0A6G1Z5M1)
  sn-glycerol 1-phosphate + NAD(+) = dihydroxyacetone phosphate + NADH + H(+) [RHEA:21412]
  sn-glycerol 1-phosphate + NADP(+) = dihydroxyacetone phosphate + NADPH + H(+) [RHEA:21416]
Member: phosphoglycerol geranylgeranyltransferase (EC 2.5.1.41). Genes: GJR98_00310 (A0A6G1YYF7)
  sn-glycerol 1-phosphate + (2E,6E,10E)-geranylgeranyl diphosphate = sn-3-O-(geranylgeranyl)glycerol 1-phosphate + diphosphate [RHEA:23404]
Member: CDP-2,3-bis-(O-geranylgeranyl)-sn-glycerol synthase (EC 2.7.7.67). Genes: carS (GJR98_01885, A0A6G1YYV9)
  2,3-bis-O-(geranylgeranyl)-sn-glycerol 1-phosphate + CTP + H(+) = CDP-2,3-bis-O-(geranylgeranyl)-sn-glycerol + diphosphate [RHEA:25690]
